Acetoin degradation in Mariprofundus ferrinatatus

Class: Ketone degradation. Proteins placed by automatic annotation (unreviewed entries).

Other members. Genes: Ga0123462_0107 (A0A2K8L9N1)
